# RNA processing > RNA 3'-end processing > mRNA polyadenylation > Cleavage Factor I (CF-Im) complex > component CPFS5/CFIm25

Organism: Erigeron canadensis
Source: MapMan bin assignment (PLAZA 5.0)

Genes assigned to this bin (2):
- ECA240G0763
- ECA240G3636

Identifier: 16.3.1.4.1
Parent bin: RNA processing > RNA 3'-end processing > mRNA polyadenylation > Cleavage Factor I (CF-Im) complex
